Biotin metabolism - Streptomyces auratus
KEGG pathway sauh00780
Organism: Streptomyces auratus (Prokaryotes > Bacteria > Actinomycetota > Streptomyces)
Genes are placed on KEGG's reference pathway by orthology. The organism may not use every step.
Class: Metabolism > Metabolism of cofactors and vitamins

[Biotin biosynthesis, pimeloyl-ACP/CoA => biotin (module M00123, complete in this genome)]
1. Pimeloyl-[acyl-carrier protein] => 8-Amino-7-oxononanoate. Pimeloyl-[acyl-carrier protein] + L-Alanine <=> 8-Amino-7-oxononanoate + Acyl-carrier protein + CO2 (R10124, EC 2.3.1.47). Catalysed by 8-amino-7-oxononanoate synthase: SU9_031400.
2. New starting compound: Pimeloyl-CoA => 8-Amino-7-oxononanoate. Pimeloyl-CoA + L-Alanine <=> 8-Amino-7-oxononanoate + CoA + CO2 (R03210, EC 2.3.1.47). Catalysed by 8-amino-7-oxononanoate synthase: SU9_031400.
3. 8-Amino-7-oxononanoate => 7,8-Diaminononanoate. S-Adenosyl-L-methionine + 8-Amino-7-oxononanoate <=> S-Adenosyl-4-methylthio-2-oxobutanoate + 7,8-Diaminononanoate (R03231, EC 2.6.1.62). Catalysed by adenosylmethionine---8-amino-7-oxononanoate aminotransferase: SU9_031390.
4. 7,8-Diaminononanoate => Dethiobiotin. ATP + 7,8-Diaminononanoate + CO2 <=> ADP + Orthophosphate + Dethiobiotin (R03182, EC 6.3.3.3). Catalysed by dethiobiotin synthetase: bioD (SU9_031385).
5. Dethiobiotin => Biotin. Dethiobiotin + Sulfur donor + 2 S-Adenosyl-L-methionine + 2 e- + 2 H+ <=> Biotin + 2 L-Methionine + 2 5'-Deoxyadenosine (R01078, EC 2.8.1.6). Catalysed by biotin synthase: bioB (SU9_031395).

[Further reactions]
- Malonyl-[acp] methyl ester => 3-Ketoglutaryl-[acp] methyl ester. Malonyl-[acp] methyl ester + Malonyl-[acyl-carrier protein] <=> 3-Ketoglutaryl-[acp] methyl ester + CO2 + Acyl-carrier protein (R10115, EC 2.3.1.179). Catalysed by 3-oxoacyl-[acyl-carrier-protein] synthase II: fabF (SU9_009960), SU9_026750.
- 3-Ketoglutaryl-[acp] methyl ester => 3-Hydroxyglutaryl-[acp] methyl ester. 3-Ketoglutaryl-[acp] methyl ester + NADPH + H+ <=> 3-Hydroxyglutaryl-[acp] methyl ester + NADP+ (R10116, EC 1.1.1.100). Catalysed by 3-oxoacyl-[acyl-carrier protein] reductase: fabG (SU9_003270), SU9_006085, fabG (SU9_007035), SU9_007190, SU9_027425, SU9_027500, SU9_027515, SU9_027660, SU9_028550, SU9_031280, SU9_031845.
- Glutaryl-[acp] methyl ester => 3-Ketopimeloyl-[acp] methyl ester. Glutaryl-[acp] methyl ester + Malonyl-[acyl-carrier protein] <=> 3-Ketopimeloyl-[acp] methyl ester + CO2 + Acyl-carrier protein (R10119, EC 2.3.1.179). Catalysed by 3-oxoacyl-[acyl-carrier-protein] synthase II: fabF, SU9_026750.
- 3-Ketopimeloyl-[acp] methyl ester => 3-Hydroxypimeloyl-[acp] methyl ester. 3-Ketopimeloyl-[acp] methyl ester + NADPH + H+ <=> 3-Hydroxypimeloyl-[acp] methyl ester + NADP+ (R10120, EC 1.1.1.100). Catalysed by 3-oxoacyl-[acyl-carrier protein] reductase: fabG, SU9_006085, SU9_007190, SU9_027425, SU9_027500, SU9_027515, SU9_027660, SU9_028550, SU9_031280, SU9_031845.
- 8-Amino-7-(carboxyamino)nonanoate => Dethiobiotin. 8-Amino-7-(carboxyamino)nonanoate + ATP <=> Dethiobiotin + ADP + Orthophosphate (R12934, EC 6.3.3.3). Catalysed by dethiobiotin synthetase: bioD.
- Biotin => Biotinyl-5'-AMP. ATP + Biotin <=> Diphosphate + Biotinyl-5'-AMP (R01074, EC 6.3.4.15). Catalysed by BirA family transcriptional regulator, biotin operon repressor / biotin---[acetyl-CoA-carboxylase] ligase: SU9_021815.
- Biotinyl-5'-AMP => Holo-[carboxylase]. Biotinyl-5'-AMP + Apo-[carboxylase] <=> AMP + Holo-[carboxylase] (R05145, EC 6.3.4.15). Catalysed by BirA family transcriptional regulator, biotin operon repressor / biotin---[acetyl-CoA-carboxylase] ligase: SU9_021815.

[Modules complete in this genome]
- Biotin biosynthesis, pimeloyl-ACP/CoA => biotin (M00123)
